CDP-diacylglycerol biosynthesis in Trema orientale

Class: Phospholipid metabolism. Proteins placed by automatic annotation (unreviewed entries).

Sub-pathway: CDP-diacylglycerol from sn-glycerol 3-phosphate
Step 1 of 3: glycerol-3-phosphate 1-O-acyltransferase (EC 2.3.1.15). Genes: TorRG33x02_188320 (A0A2P5EIS0)
  sn-glycerol 3-phosphate + an acyl-CoA = a 1-acyl-sn-glycero-3-phosphate + CoA [RHEA:15325]
Step 2 of 3: 1-acylglycerol-3-phosphate O-acyltransferase (EC 2.3.1.51). Genes: TorRG33x02_352960 (A0A2P5ADJ2), TorRG33x02_193360 (A0A2P5EHB1), TorRG33x02_150540 (A0A2P5EUG6), TorRG33x02_150530 (A0A2P5EUI0), TorRG33x02_125140 (A0A2P5F1L2), TorRG33x02_012300 (A0A2P5FZI5)
  a 1-acyl-sn-glycero-3-phosphate + an acyl-CoA = a 1,2-diacyl-sn-glycero-3-phosphate + CoA [RHEA:19709]
Step 3 of 3: phosphatidate cytidylyltransferase (EC 2.7.7.41). Genes: TorRG33x02_212530 (A0A2P5EBM9), TorRG33x02_129070 (A0A2P5F0M9)
  a 1,2-diacyl-sn-glycero-3-phosphate + CTP + H(+) = a CDP-1,2-diacyl-sn-glycerol + diphosphate [RHEA:16229]

Not placed at a step:
Other members. Genes: TorRG33x02_321630 (A0A2P5BGU3), TorRG33x02_129020 (A0A2P5F0N2), TorRG33x02_129010 (A0A2P5F0N7)
